Nucleotide excision repair - Microbacterium suwonense
KEGG pathway msuw03420
Organism: Microbacterium suwonense (Prokaryotes > Bacteria > Actinomycetota > Microbacterium)
The steps and any description are KEGG's general ones. This genome's genes are matched to them by orthology.
Class: Genetic Information Processing > Replication and repair

Nucleotide excision repair (NER) is a mechanism to recognize and repair bulky DNA damage caused by compounds, environmental carcinogens, and exposure to UV-light. In humans hereditary defects in the NER pathway are linked to at least three diseases: xeroderma pigmentosum (XP), Cockayne syndrome (CS), and trichothiodystrophy (TTD). The repair of damaged DNA involves at least 30 polypeptides within two different sub-pathways of NER known as transcription-coupled repair (TCR-NER) and global genome repair (GGR-NER). TCR refers to the expedited repair of lesions located in the actively transcribed strand of genes by RNA polymerase II (RNAP II). In GGR-NER the first step of damage recognition involves XPC-hHR23B complex together with XPE complex (in prokaryotes, uvrAB complex). The following steps of GGR-NER and TCR-NER are similar.

## Genes
- mfd (GCM10025863_15880): transcription-repair-coupling factor [K03723; EC 5.6.2.4]
- uvrA (GCM10025863_05550): UvrABC system protein A [K03701]
- uvrC (GCM10025863_05560): UvrABC system protein C [K03703]
- GCM10025863_14470: hypothetical protein [K03657; EC 5.6.2.4]
- GCM10025863_17270: DNA helicase [K03657; EC 5.6.2.4]
- GCM10025863_09180: hypothetical protein [K02335; EC 2.7.7.7]
- ligA (GCM10025863_10090): DNA ligase [K01972; EC 6.5.1.2]
- GCM10025863_01610: helicase [K10843; EC 5.6.2.4]
